One subsystem of EMBL GEMs Rhodanobacter glycinis MO64, a genome-scale metabolic model of Rhodanobacter glycinis MO64: 4 reactions and 3 genes.
The model file names no subsystems; reactions are grouped by the subsystem or pathway that their identifiers have in BiGG, VMH, KEGG or MetaCyc, so a group may be only a fragment of its pathway.

1. 4 Hydroxyphenylpyruvateoxygen oxidoreductase, EC 1.13.11.27
   3-(4-Hydroxyphenyl)pyruvate + O2 → CO2 + Homogentisate  (cytosol)
   Genes: WP_008213528.1

2. Homogentisateoxygen 1 2 oxidoreductase  decyclizing, EC 1.13.11.5
   O2 + Homogentisate → H+ + 4 Maleylacetoacetate  (cytosol)
   Genes: WP_092701900.1

3. Maleylacetoacetate isomerase, EC 5.2.1.2
   4 Maleylacetoacetate → 4 Fumarylacetoacetate  (cytosol)
   Genes: WP_008214064.1

4. Fumarylacetoacetase, EC 3.7.1.2
   H2O + 4 Fumarylacetoacetate → Acetoacetate + Fumarate + H+  (cytosol)

Subsystem: Tyrosine metabolism